A KEGG organism pathway
Organism: Segatella baroniae (Prokaryotes > Bacteria > Bacteroidota > Segatella)
Genes are placed on KEGG's reference pathway by orthology. The organism may not use every step.
Only part of this genome's gene assignments is listed here.

Genes:
- ligA (L6469_05225): DNA ligase (NAD+) [K01972; EC 6.5.1.2]
- polA (L6469_08945): DNA polymerase I [K02335; EC 2.7.7.7]
- mutY (L6469_09595): A/G-specific adenine glycosylase [K03575; EC 3.2.2.31]
- ung (L6469_08570): uracil-DNA glycosylase [K03648; EC 3.2.2.27]
- recJ (L6469_05255): single-stranded-DNA-specific exonuclease [K07462; EC 3.1.-.-]
- nth (L6469_04515): endonuclease III [K10773; EC 3.2.2.-, 4.2.99.18]

Name of this pathway: Base excision repair - Segatella baroniae
KEGG pathway sbao03410
Class: Genetic Information Processing > Replication and repair
